Organism: Zea mays
Source: MaizeCyc Gramene table (computationally predicted pathway/genome database)
The source copy stores no step order; order and directions below are inferred from shared metabolites.

Steps:
1. L-phenylalanine + H+ => 2-phenylethylamine + CO2 (EC 4.1.1.28, 4.1.1.53)
   enzyme: Phenylalanine decarboxylase, encoded by GBWI-67289, GBWI-70457, GBWI-70458
2. 2-phenylethylamine + dioxygen + H2O => phenylacetaldehyde + ammonium + hydrogen peroxide (EC 1.4.3.21)
   enzyme: primary amine oxidase, encoded by GBWI-73968, GBWI-55508, GBWI-66633, GBWI-57054, GBWI-49813, GBWI-69437, GBWI-78565, GBWI-81061, GBWI-65362, GBWI-66749, GBWI-79664
3. H+ + phenylacetaldehyde + NADH <=> 2-phenylethanol + NAD+ (EC 1.1.1.1)
   enzyme: Alcohol dehydrogenase, encoded by GBWI-83244, GBWI-58420, GBWI-68687, GBWI-60614, GBWI-84220, GBWI-52588, GBWI-52492, GBWI-66708, GBWI-52979, GBWI-83419, GBWI-63968, GBWI-79547, GBWI-53412, GBWI-77783, GBWI-79063, GBWI-50751, GBWI-88011, GBWI-62358, GBWI-67569, GBWI-67360, GBWI-78667, GBWI-58933, GBWI-51758, GBWI-70644, GBWI-59369, GBWI-79148, GBWI-67151, GBWI-85404
   enzyme: Protein-synthesizing GTPase, encoded by GBWI-79145, GBWI-49877
   enzyme: Hydroxymethylbilane synthase, encoded by GBWI-69393, GBWI-81865, GBWI-60353, GBWI-60710, GBWI-81868
   enzyme: alcohol dehydrogenase (NAD), encoded by GBWI-70669, GBWI-81855, GBWI-57012, GBWI-78441, GBWI-71449, GBWI-72982, GBWI-50314, GBWI-58006, GBWI-68842, GBWI-68967, GBWI-74471, GBWI-58879, GBWI-79065, GBWI-86484, GBWI-86486
   enzyme: Xanthoxin dehydrogenase, encoded by GBWI-64474
   enzyme: UDP-glucose 6-dehydrogenase, encoded by GBWI-87356, GBWI-82770, GBWI-84592, GBWI-82771, GBWI-70802, GBWI-84593, GBWI-69222

Genes (72): GBWI-67289, GBWI-70457, GBWI-70458, GBWI-73968, GBWI-55508, GBWI-66633, GBWI-57054, GBWI-49813, GBWI-69437, GBWI-78565, GBWI-81061, GBWI-65362, GBWI-66749, GBWI-79664, GBWI-83244, GBWI-79145, GBWI-69393, GBWI-58420, GBWI-70669, GBWI-81865, GBWI-68687, GBWI-60614, GBWI-84220, GBWI-81855, GBWI-57012, GBWI-52588, GBWI-78441, GBWI-64474, GBWI-87356, GBWI-52492, GBWI-66708, GBWI-52979, GBWI-49877, GBWI-83419, GBWI-63968, GBWI-71449, GBWI-72982, GBWI-79547, GBWI-53412, GBWI-50314, GBWI-58006, GBWI-77783, GBWI-82770, GBWI-79063, GBWI-84592, GBWI-50751, GBWI-68842, GBWI-88011, GBWI-82771, GBWI-62358, GBWI-60353, GBWI-67569, GBWI-60710, GBWI-70802, GBWI-68967, GBWI-81868, GBWI-67360, GBWI-78667, GBWI-74471, GBWI-84593, GBWI-58879, GBWI-58933, GBWI-51758, GBWI-79065, GBWI-70644, GBWI-59369, GBWI-69222, GBWI-79148, GBWI-67151, GBWI-86484, GBWI-86486, GBWI-85404

The pathway described above is: phenylethanol biosynthesis

Identifier: PWY-5751
Synonyms: phenyacetaldehyde biosynthesis; phenylacetaldehyde and phenylethanol biosynthesis
Pathway class: Aromatic Compound Biosynthesis; Phenylpropanoid Derivative Biosynthesis
Evidence in the reference record: computational

Summary (from the reference record of this pathway):
Plant volatiles serve many functions including contributing to aroma, flavor and scents of plant parts [PMID 16469917]. They are produced in the terminal branches of primary metabolism and a single reaction and enzyme can convert a primary metabolite into a volatile compound. Phenylacetaldehyde and 2-phenylethanol are aroma volatiles derived from phenylalanine [PMID 16698923]. Both compounds have pleasent fruity, floral smells and are major contributors in the scent in many flowers. They are also powerful insect attractants and each attract different sets of pollinating and predatory insects. In tomato these compounds are a major influence on the fruits flavor. Despite the multiple roles these compounds play, little is known about their biosynthesis in plants. In yeast, 2-phenylethanol is produced from phenylalanine via phenylpyruvate and 2-phenylacetaldehyde. In petunia and tomato the biosynthesis of 2-phenylethanol appears to evolved into distinct pathways. The tomato enzymes catalyze the simple conversion of phenylalanine to phenylethylamine, whereas the petunia enzyme is a complex one and catalyzes the efficient coupling of phenylalanine decarboxylation to oxidation and generates phenylacetaldehyde, ammonia, hydrogen peroxide and CO2 in stoichometric amounts [PMID 16766535].
